DNA replication in Corynebacterium urealyticum DSM 7109

Class: Genetic information processing. Proteins placed by automatic annotation (unreviewed entries).

Member: ribonucleoside-diphosphate reductase (EC 1.17.4.1). Genes: cu0128 (B1VE99), cu1479 (B1VI55), cu1481 (B1VI57)
  a 2'-deoxyribonucleoside 5'-diphosphate + [thioredoxin]-disulfide + H2O = a ribonucleoside 5'-diphosphate + [thioredoxin]-dithiol [RHEA:23252]
